Carbon fixation pathways in prokaryotes - Neobacillus phoenicis
KEGG pathway npg00720
Organism: Neobacillus phoenicis (Prokaryotes > Bacteria > Bacilli > Neobacillus)
Genes are placed on KEGG's reference pathway by orthology. The organism may not use every step.
Only part of this genome's gene assignments is listed here.
Class: Metabolism > Energy metabolism

Carbon fixation is an important pathway for autotrophs living in various environments. Plants and cyanobacteria fix CO2 as organic compounds using solar energy mainly by the reductive pentose phosphate cycle (also called Calvin cycle, Calvin-Benson cycle, or Calvin-Benson-Bassham cycle). There are, at least, five additional carbon fixation pathways known to exist in autotrophic bacteria and archaea, which differ in reducing compounds, energy source, and oxygen sensitivity of enzymes. (i) The reductive citric acid cycle (Arnon-Buchanan cycle) is found in microaerophiles and anaerobes, such as green sulfur bacteria. In one complete turn of this cycle, four molecules of CO2 are fixed by the enzymes that are sensitive to oxygen, resulting in the production of one molecule of oxaloacetate, which is itself an intermediate of the cycle. (ii) The reductive acetyl-CoA pathway (Wood-Ljungdahl pathway) is found in strictly anaerobic bacteria and archaea (Proteobacteria, Planctomycetes, Spirochaetes, and Euryarchaeota), some of which are methane-forming. A bifunctional enzyme, carbon monoxide dehydrogenase/acetyl-CoA synthase, catalyzes the reactions from CO2 to CO and from CO2 to a methyl group, and then to generate acetyl-CoA. (iii) The 3-hydroxypropionate bicycle is found in some green non-sulphur bacteria of the family Chloroflexaceae. In one complete turn of this bicycle, three molecules of bicarbonate are converted into one molecule of pyruvate. In addition, this bicycle provides the secondary benefit of useful intermediates for biosynthesis: acetyl-CoA, glyoxylate, and succinyl-CoA. (iv) The hydroxypropionate-hydroxybutyrate cycle is found in aerobic Crenarchaeota, Acidianus, Metallosphaera, and Sulfolobales. Some of the intermediates and the carboxylation reactions are the same as in the 3-hydroxypropionate bicycle. One complete turn of this cycle generates two molecules of acetyl-CoA, one of which is reutilized in the the cycle and the other is removed for cell material biosynthesis. (v) The dicarboxylate-hydroxybutyrate cycle was named after its intermediates: succinate (a kind of dicarboxylate) and hydroxybutyrate. This cycle has been found only in Ignicoccus hospitals, a strictly anaerobic hyperthermophilic archaea. Recent genome study suggests that this cycle may exist in Desulfurococcales (to which Ignicoccus belongs) and Thermoproteales (a taxon close to the origin of archaea). The first half of the cycle, from acetyl-CoA to succinate-CoA, corresponds to the reductive citric acid cycle and the latter half of the cycle, from succinate-CoA to two molecules of acetyl-CoA, corresponds to the hydroxypropionate-hydroxybutyrate cycle.

## Reactions
Acetyl-CoA => Malonyl-CoA. ATP + Acetyl-CoA + HCO3- <=> ADP + Orthophosphate + Malonyl-CoA (R00742, EC 6.4.1.2). Catalysed by acetyl-CoA carboxylase, biotin carboxylase subunit: accC (AA0X95_11365).
(R)-Methylmalonyl-CoA <=> Succinyl-CoA (R00833, EC 5.4.99.2). Catalysed by methylmalonyl-CoA mutase: scpA (AA0X95_11500).
Succinate <=> Fumarate. Quinone + Succinate <=> Hydroquinone + Fumarate (R02164, EC 1.3.5.1). Catalysed by succinate dehydrogenase iron-sulfur subunit: sdhB (AA0X95_09875).
Fumarate <=> (S)-Malate. (S)-Malate <=> Fumarate + H2O (R01082, EC 4.2.1.2). Catalysed by fumarate hydratase, class II: fumC (AA0X95_23620).
Succinate => Succinyl-CoA. ATP + Succinate + CoA <=> ADP + Orthophosphate + Succinyl-CoA (R00405, EC 6.2.1.5). Catalysed by succinyl-CoA synthetase alpha subunit: sucD (AA0X95_21150); succinyl-CoA synthetase beta subunit: sucC (AA0X95_21155).
2-Oxoglutarate => Isocitrate. Isocitrate + NADP+ <=> 2-Oxoglutarate + CO2 + NADPH + H+ (R00267, EC 1.1.1.42). Catalysed by isocitrate dehydrogenase: icd (AA0X95_09645).
